XMP biosynthesis via de novo pathway in Tepidimonas taiwanensis

Class: Purine metabolism. Proteins placed by automatic annotation (unreviewed entries).

Sub-pathway: XMP from IMP
Step 1 of 1: IMP dehydrogenase (EC 1.1.1.205). Genes: guaB_2 (Ttaiw_01099, A0A554X9M4)
  IMP + NAD(+) + H2O = XMP + NADH + H(+) [RHEA:11708]
